L-threonine degradation via oxydo-reductase pathway in Pedobacter psychrodurus

Class: Amino-acid degradation. Proteins placed by automatic annotation (unreviewed entries).

Sub-pathway: glycine from L-threonine
Step 2 of 2: glycine C-acetyltransferase (EC 2.3.1.29). Genes: kbl (EZ456_12120, A0A4R0Q2T6)
  glycine + acetyl-CoA = (2S)-2-amino-3-oxobutanoate + CoA [RHEA:20736]
